Fatty acid oxidation in Rhinopithecus bieti (part 2 of 4)
Subsystem of 61621 (GEMsforTrophicLevels), a genome-scale metabolic model of Rhinopithecus bieti. It holds 520 reactions and 68 genes.

188. Fatty Acid Beta Oxidation (C12->C10), Mitochondrial (FAOXC12C10m)
   CoA + FAD + H2O + lauroyl-CoA + NAD+ => acetyl-CoA + decanoyl-CoA + FADH2 + H+ + NADH  (mitochondria)
   Genes: (LOC108539481 or ACAA2) and HADH and ACADM and ECHS1
   Evidence: PMID 20195903, 20490924

189. Trans-Dec-2-Enoyl Coenzyme A Reductase (r0735), EC 1.3.1.38
   decanoyl-CoA + NADP+ <=> (2E)-decenoyl-CoA + H+ + NADPH  (mitochondria)
   Genes: PECR or MECR
   Evidence: PMID 12654921

190. Fatty Acid Beta Oxidation (C10:1->C8), Mitochondrial (FAOXC101C8m)
   (2E)-decenoyl-CoA + CoA + H2O + NAD+ => acetyl-CoA + H+ + NADH + octanoyl-CoA  (mitochondria)
   Genes: (LOC108539481 or ACAA2) and HADH and ECHS1
   Evidence: PMID 20195903, 20490924

191. Acyl-CoA Oxidase (r1451), EC 1.3.3.6
   decanoyl-CoA + ubiquinone => (2E)-decenoyl-CoA + ubiquinol  (mitochondria)
   Genes: ACOX3 or ACOX1
   Evidence: PMID 17603022, 1774065, 3597357, 6240978, 7876265

192. Fatty Acid Beta Oxidation (C10->Ohc10), Mitochondrial (FAOXC10C10OHm)
   decanoyl-CoA + FAD + H2O => (S)-hydroxydecanoyl-CoA + FADH2  (mitochondria)
   Genes: ACADM and ECHS1
   Evidence: PMID 1730577, 1912723, 7318031

193. Transport of (S)-3-Hydroxydecanoyl Coenzyme A from Mitochondria into the Cytosol (HDCACBP)
   (S)-hydroxydecanoyl-CoA [mitochondria] <=> (S)-hydroxydecanoyl-CoA [cytosol]
   Genes: LOC108543349 or ENSRBIG00000032400 or DBI
   Evidence: PMID 20511713, 11859412, 16908521, 8001684

194. Fatty Acid Beta Oxidation (C10->C8), Mitochondrial (FAOXC10C8m)
   CoA + decanoyl-CoA + FAD + H2O + NAD+ => acetyl-CoA + FADH2 + H+ + NADH + octanoyl-CoA  (mitochondria)
   Genes: (LOC108539481 or ACAA2) and HADH and ACADM and ECHS1
   Evidence: PMID 20195903, 20490924

195. Fatty Acid Beta Oxidation (C12->Ohc12), Mitochondrial (FAOXC12C12OHm)
   FAD + H2O + lauroyl-CoA => (S)-3-hydroxydodecanoyl-CoA + FADH2  (mitochondria)
   Genes: ACADM and ECHS1
   Evidence: PMID 1730577

196. Transport of (S)-3-Hydroxydodecanoyl Coenzyme A from Mitochondria into the Cytosol (HDDACBP)
   (S)-3-hydroxydodecanoyl-CoA [mitochondria] <=> (S)-3-hydroxydodecanoyl-CoA [cytosol]
   Genes: LOC108543349 or ENSRBIG00000032400 or DBI
   Evidence: PMID 20511713, 11859412, 16908521, 8001684

197. Fatty Acid Beta Oxidation (C14->C14Oh), Mitochondrial (FAOXC14C14OHm)
   FAD + H2O + myristoyl-CoA => (S)-3-hydroxytetradecanoyl-CoA + FADH2  (mitochondria)
   Genes: HADHA and ACADVL
   Evidence: PMID 11427448

198. Transport of (S)-3-Hydroxytetradecanoyl Coenzyme A from Mitochondria into the Cytosol (HTDCACBP)
   (S)-3-hydroxytetradecanoyl-CoA [mitochondria] <=> (S)-3-hydroxytetradecanoyl-CoA [cytosol]
   Genes: LOC108543349 or ENSRBIG00000032400 or DBI
   Evidence: PMID 20511713, 11859412, 16908521, 8001684

199. Fatty Acid Beta Oxidation (C16->C16Oh), Mitochondrial (FAOXC16C16OHm)
   FAD + H2O + palmitoyl-CoA => FADH2 + 3-Hydroxyhexadecanoyl Coenzyme A  (mitochondria)
   Genes: HADHA and ACADVL
   Evidence: PMID 9510849

200. Transport of 3-Hydroxyhexadecanoylcoa from Mitochondria into the Cytosol (HDECAACBP)
   3-Hydroxyhexadecanoyl Coenzyme A [mitochondria] <=> 3-Hydroxyhexadecanoyl Coenzyme A [cytosol]
   Genes: LOC108543349 or ENSRBIG00000032400 or DBI
   Evidence: PMID 20511713, 11859412, 16908521, 8001684

201. Fatty Acid Beta Oxidation (C18->C18Oh), Mitochondrial (FAOXC18C18OHm)
   FAD + H2O + stearoyl-CoA => FADH2 + (S)-3-Hydroxyoctadecanoyl Coenzyme A  (mitochondria)
   Genes: HADHA and ACADVL
   Evidence: PMID 11751554

202. Transport of (S)-3-Hydroxyoctadecanoyl Coenzyme A from Mitochondria into the Cytosol (HOCDACBP)
   (S)-3-Hydroxyoctadecanoyl Coenzyme A [mitochondria] <=> (S)-3-Hydroxyoctadecanoyl Coenzyme A [cytosol]
   Genes: LOC108543349 or ENSRBIG00000032400 or DBI
   Evidence: PMID 20511713, 11859412, 16908521, 8001684

203. Beta Oxidation of Fatty Acid (FAOXC2031836m), EC 4.2.1.74
   CoA + dihomo-gamma-linolenoyl-CoA + FAD + H2O + NAD+ => acetyl-CoA + FADH2 + gamma-linolenoyl-CoA + H+ + NADH  (mitochondria)
   Genes: ACADM or ACADS

204. Beta Oxidation of Fatty Acid (FAOXC183806m), EC 4.2.1.74
   5 CoA + gamma-linolenoyl-CoA + 5 H2O + 5 NAD+ + 2 O2 => 5 acetyl-CoA + 5 H+ + 2 H2O2 + 5 NADH + octanoyl-CoA  (mitochondria)
   Genes: ACADM or ACADS

205. Fatty Acid Beta Oxidation (C18:3->C16:3), Mitochondrial (FAOXC183C163Gm)
   CoA + FAD + gamma-linolenoyl-CoA + H2O + NAD+ => acetyl-CoA + FADH2 + H+ + NADH + 4,7,10-Hexadecatrienoyl Coenzyme A  (mitochondria)
   Genes: HADHB and HADHA and ACADVL
   Evidence: PMID 20195903, 20490924

206. Fatty Acid Beta Oxidation (C16:3->C16:4), Mitochondrial (FAOXC163C164Gm)
   FAD + 4,7,10-Hexadecatrienoyl Coenzyme A => FADH2 + 2,4,7,10-Hexadecatetraenoyl Coenzyme A  (mitochondria)
   Genes: ACADVL

207. Fatty Acid Beta Oxidation (C16:4->C16:3), Mitochondrial (FAOXC164GC163m)
   H+ + NADPH + 2,4,7,10-Hexadecatetraenoyl Coenzyme A => NADP+ + 3,7,10-Hexadecatrienoyl Coenzyme A  (mitochondria)
   Genes: DECR1
   Evidence: PMID 7818482

208. Isomerization (C16:3), Mitochondrial (FAOXC163Gm)
   3,7,10-Hexadecatrienoyl Coenzyme A => 2,7,10-Hexadecatrienoyl Coenzyme A  (mitochondria)
   Genes: ECI1

209. Fatty Acid Beta Oxidation (C16:3->C14:2), Mitochondrial (FAOXC163GC142m)
   CoA + H2O + NAD+ + 2,7,10-Hexadecatrienoyl Coenzyme A => acetyl-CoA + H+ + NADH + 5,8-Tetradecadienoyl Coenzyme A  (mitochondria)
   Genes: HADHB and HADHA
   Evidence: PMID 20195903, 20490924

210. Fatty Acid Beta Oxidation (C14:2->C12:2), Mitochondrial (FAOXC142C122m)
   CoA + FAD + H2O + NAD+ + 5,8-Tetradecadienoyl Coenzyme A => acetyl-CoA + FADH2 + H+ + NADH + 3,6-Dodecadienoyl Coenzyme A  (mitochondria)
   Genes: HADHB and HADHA and ACADVL
   Evidence: PMID 20195903, 20490924

211. Isomerization (C12:2), Mitochondrial (FAOXC122m)
   3,6-Dodecadienoyl Coenzyme A => 2,6-Dodecadienoyl Coenzyme A  (mitochondria)
   Genes: ECI1

212. Fatty Acid Beta Oxidation (C12:2->C10:1), Mitochondrial (FAOXC122C101m)
   CoA + H2O + NAD+ + 2,6-Dodecadienoyl Coenzyme A => 4-cis-decenoyl-CoA + acetyl-CoA + H+ + NADH  (mitochondria)
   Genes: (LOC108539481 or ACAA2) and HADH and ECHS1
   Evidence: PMID 20195903, 20490924

213. Acyl Coenzyme A Oxidase (RE3626M), EC 1.3.3.6
   4-cis-decenoyl-CoA + O2 => 2-trans-4-cis-decadienoyl-CoA + H2O2  (mitochondria)
   Genes: ACOX1
   Evidence: PMID 11356164, 7775433

214. Reduction (C10:2->C10:1), Mitochondrial (FAOXC102C101m)
   2-trans-4-cis-decadienoyl-CoA + H+ + NADPH => NADP+ + trans-3-decenoyl-CoA  (mitochondria)
   Genes: DECR1
   Evidence: PMID 7818482

215. Beta Oxidation Fatty Acid (FAOXC204184m), EC 4.2.1.74
   (8Z,11Z,14Z,17Z)-eicosatetraenoyl-CoA + CoA + FAD + H2O + NAD+ => (6Z,9Z,12Z,15Z)-octadecatetraenoyl-CoA + acetyl-CoA + FADH2 + H+ + NADH  (mitochondria)
   Genes: ACADM or ACADS

216. Beta Oxidation of Fatty Acid (FAOXC18480m), EC 4.2.1.74
   (6Z,9Z,12Z,15Z)-octadecatetraenoyl-CoA + 5 CoA + FAD + 5 H2O + 5 NAD+ => 5 acetyl-CoA + FADH2 + 5 H+ + 5 NADH + octanoyl-CoA  (mitochondria)
   Genes: ACADM or ACADS

217. Fatty Acid Beta Oxidation (C18:4->C16:4), Mitochondrial (FAOXC184C164m)
   (6Z,9Z,12Z,15Z)-octadecatetraenoyl-CoA + CoA + FAD + H2O + NAD+ => acetyl-CoA + FADH2 + H+ + NADH + 4,7,10,13-Hexadecatetraenoyl Coenzyme A  (mitochondria)
   Genes: HADHB and HADHA and ACADVL
   Evidence: PMID 20195903, 20490924

218. Fatty Acid Beta Oxidation (C16:4->C16:5), Mitochondrial (FAOXC164C165m)
   FAD + 4,7,10,13-Hexadecatetraenoyl Coenzyme A => FADH2 + 2,4,7,10,13-Hexadecapentaenoyl Coenzyme A  (mitochondria)
   Genes: ACADVL

219. Fatty Acid Beta Oxidation (C16:5->C16:4), Mitochondrial (FAOXC165C164m)
   H+ + NADPH + 2,4,7,10,13-Hexadecapentaenoyl Coenzyme A => NADP+ + 3,7,10,13-Hexadecatetraenoyl Coenzyme A  (mitochondria)
   Genes: DECR1
   Evidence: PMID 7818482

220. Isomerization (C16:4), Mitochondrial (FAOXC164m)
   3,7,10,13-Hexadecatetraenoyl Coenzyme A => 2,7,10,13-Hexadecatetraenoyl Coenzyme A  (mitochondria)
   Genes: ECI1

221. Fatty Acid Beta Oxidation (C16:4->C14:3), Mitochondrial (FAOXC164C143m)
   CoA + H2O + NAD+ + 2,7,10,13-Hexadecatetraenoyl Coenzyme A => acetyl-CoA + H+ + NADH + 5,8,11-Tetradecatrienoyl Coenzyme A  (mitochondria)
   Genes: HADHB and HADHA
   Evidence: PMID 20195903, 20490924

222. Beta Oxidation of Long Chain Fatty Acid (FAOXC2242046m), EC 4.2.1.74
   (7Z,10Z,13Z,16Z)-docosatetraenoyl-CoA + CoA + FAD + H2O + NAD+ => acetyl-CoA + arachidonyl-CoA + FADH2 + H+ + NADH  (mitochondria)
   Genes: ACADM or ACADS

223. Beta Oxidation of Long Chain Fatty Acid (FAOXC204), EC 1.3.99.3
   arachidonyl-CoA + 9 CoA + 5 FAD + 9 H2O + 9 NAD+ => 10 acetyl-CoA + 5 FADH2 + 9 H+ + 9 NADH  (mitochondria)
   Genes: ACADM or ACADS
   Evidence: PMID 2565344, 3035565

224. Acyl Coenzyme A Oxidase (RE2985M), EC 1.3.3.6
   arachidonyl-CoA + O2 => 2-trans-cis,cis,cis,cis-4,8,11,14-eicosapentaenoyl-CoA + H2O2  (mitochondria)
   Genes: ACOX1
   Evidence: PMID 10407780, 7775433

225. Beta Oxidation of Long Chain Fatty Acid (FAOXC2252053m), EC 4.2.1.74
   (4Z,7Z,10Z,13Z,16Z)-docosapentaenoyl-CoA + CoA + H2O + NAD+ + O2 => (5Z,8Z,11Z,14Z,17Z)-eicosapentaenoyl-CoA + acetyl-CoA + H+ + H2O2 + NADH  (mitochondria)
   Genes: ACADM or ACADS

226. Beta Oxidation of Fatty Acid (FAOXC2051843m), EC 4.2.1.74
   (5Z,8Z,11Z,14Z,17Z)-eicosapentaenoyl-CoA + CoA + H2O + NAD+ => (6Z,9Z,12Z,15Z)-octadecatetraenoyl-CoA + acetyl-CoA + H+ + NADH  (mitochondria)
   Genes: ACADM or ACADS

227. Beta Oxidation of Long Chain Fatty Acid (FAOXC226205m), EC 4.2.1.74
   (4Z,7Z,10Z,13Z,16Z,19Z)-docosahexaenoyl-CoA + CoA + H2O + NAD+ => (5Z,8Z,11Z,14Z,17Z)-eicosapentaenoyl-CoA + acetyl-CoA + H+ + NADH  (mitochondria)
   Genes: ACADM or ACADS
   Evidence: PMID 2565344, 3035565

228. Beta Oxidation of Long Chain Fatty Acid (FAOXC241181x), EC 4.2.1.74
   (15Z)-tetracosenoyl-CoA + 3 CoA + 3 H2O + 3 NAD+ + 3 O2 => 3 acetyl-CoA + 3 H+ + 3 H2O2 + 3 NADH + oleoyl-CoA  (peroxisome)
   Genes: (ACAA1 and ACOX1 and HSD17B4) or (ACAA1 and ACOX1 and EHHADH)

229. Beta Oxidation of Long Chain Fatty Acid (FAOXC2442246x), EC 4.2.1.74
   (9Z,12Z,15Z,18Z)-tetracosatetraenoyl-CoA + CoA + H2O + NAD+ + O2 => acetyl-CoA + H+ + H2O2 + NADH + (7Z,10Z,13Z,16Z)-docosatetraenoyl-CoA  (peroxisome)
   Genes: (ACAA1 and ACOX1 and HSD17B4) or (ACAA1 and ACOX1 and EHHADH)

230. Beta Oxidation of Long Chain Fatty Acid (FAOXC2452253x), EC 4.2.1.74
   (9Z,12Z,15Z,18Z,21Z)-tetracosapentaenoyl-CoA + CoA + H2O + NAD+ + O2 => acetyl-CoA + H+ + H2O2 + NADH + (7Z,10Z,13Z,16Z,19Z)-docosapentaenoyl-CoA  (peroxisome)
   Genes: (ACAA1 and ACOX1 and HSD17B4) or (ACAA1 and ACOX1 and EHHADH)

231. Beta Oxidation of Long Chain Fatty Acid (FAOXC2452256x), EC 4.2.1.74
   (6Z,9Z,12Z,15Z,18Z)-tetracosapentaenoyl-CoA + CoA + H2O + NAD+ + O2 => (4Z,7Z,10Z,13Z,16Z)-docosapentaenoyl-CoA + acetyl-CoA + H+ + H2O2 + NADH  (peroxisome)
   Genes: (ACAA1 and ACOX1 and HSD17B4) or (ACAA1 and ACOX1 and EHHADH)

232. Beta Oxidation of Long Chain Fatty Acid (FAOXC2252053x), EC 4.2.1.74
   (4Z,7Z,10Z,13Z,16Z)-docosapentaenoyl-CoA + CoA + H2O + NAD+ + O2 => acetyl-CoA + H+ + H2O2 + NADH + (5Z,8Z,11Z,14Z,17Z)-eicosapentaenoyl-CoA  (peroxisome)
   Genes: (ACAA1 and ACOX1 and HSD17B4) or (ACAA1 and ACOX1 and EHHADH)

233. Beta Oxidation of Long Chain Fatty Acid (FAOXC2051843x), EC 4.2.1.74
   CoA + H2O + NAD+ + (5Z,8Z,11Z,14Z,17Z)-eicosapentaenoyl-CoA => acetyl-CoA + H+ + NADH + (6Z,9Z,12Z,15Z)-octadecatetraenoyl-CoA  (peroxisome)
   Genes: (ACAA1 and ACOX1 and EHHADH) or (ACAA1 and ACOX1 and HSD17B4)

234. Beta Oxidation of Long Chain Fatty Acid (FAOXC18480x), EC 4.2.1.74
   5 CoA + 5 H2O + 5 NAD+ + O2 + (6Z,9Z,12Z,15Z)-octadecatetraenoyl-CoA => 5 acetyl-CoA + 5 H+ + H2O2 + 5 NADH + octanoyl-CoA  (peroxisome)
   Genes: (ACAA1 and ACOX1 and HSD17B4) or (ACAA1 and ACOX1 and EHHADH)

235. Fatty Acid Beta Oxidation (C18:4->C16:4), Peroxisomal (FAOXC184C164x)
   CoA + H2O + NAD+ + O2 + (6Z,9Z,12Z,15Z)-octadecatetraenoyl-CoA => acetyl-CoA + H+ + H2O2 + NADH + 4,7,10,13-Hexadecatetraenoyl Coenzyme A  (peroxisome)
   Genes: ACAA1 and ACOX1 and EHHADH and HSD17B4
   Evidence: PMID 20558530

236. Fatty Acid Beta Oxidation (C16:4->C16:5), Peroxisomal (FAOXC164C165x)
   O2 + 4,7,10,13-Hexadecatetraenoyl Coenzyme A => H2O2 + 2,4,7,10,13-Hexadecapentaenoyl Coenzyme A  (peroxisome)
   Genes: ACOX1
   Evidence: PMID 18536048, 17458872

237. Fatty Acid Beta Oxidation (C16:5->C16:4), Peroxisomal (FAOXC165C164x)
   H+ + NADPH + 2,4,7,10,13-Hexadecapentaenoyl Coenzyme A => NADP+ + 3,7,10,13-Hexadecatetraenoyl Coenzyme A  (peroxisome)
   Genes: DECR2
   Evidence: PMID 11514237

238. Isomerization (C16:4), Peroxisomal (FAOXC164x)
   3,7,10,13-Hexadecatetraenoyl Coenzyme A => 2,7,10,13-Hexadecatetraenoyl Coenzyme A  (peroxisome)
   Genes: LOC108520684 or EHHADH or ECI2
   Evidence: PMID 2303409, 10419495

239. Fatty Acid Beta Oxidation (C16:4->C14:3), Peroxisomal (FAOXC164C143x)
   CoA + H2O + NAD+ + 2,7,10,13-Hexadecatetraenoyl Coenzyme A => acetyl-CoA + H+ + NADH + 5,8,11-Tetradecatrienoyl Coenzyme A  (peroxisome)
   Genes: ACAA1 and EHHADH and HSD17B4
   Evidence: PMID 7876265, 20558530

240. Fatty Acid Beta Oxidation (C14:3->C12:3), Peroxisomal (FAOXC143C123x)
   CoA + H2O + NAD+ + O2 + 5,8,11-Tetradecatrienoyl Coenzyme A => acetyl-CoA + H+ + H2O2 + NADH + 3,6,9-Dodecatrienoyl Coenzyme A  (peroxisome)
   Genes: ACAA1 and ACOX1 and EHHADH and HSD17B4
   Evidence: PMID 20558530

241. Isomerization (C12:3), Peroxisomal (FAOXC123x)
   3,6,9-Dodecatrienoyl Coenzyme A => 2,6,9-Dodecatrienoyl Coenzyme A  (peroxisome)
   Genes: LOC108520684 or EHHADH or ECI2
   Evidence: PMID 2303409, 10419495

242. Fatty Acid Beta Oxidation (C12:3->C10:2), Peroxisomal (FAOXC123C102x)
   CoA + H2O + NAD+ + 2,6,9-Dodecatrienoyl Coenzyme A => acetyl-CoA + H+ + NADH + 4,7-Decadienoyl Coenzyme A  (peroxisome)
   Genes: ACAA1 and EHHADH and HSD17B4
   Evidence: PMID 20558530, 20064629

243. Fatty Acid Beta Oxidation (C10:2->C10:3), Peroxisomal (FAOXC102C103x)
   O2 + 4,7-Decadienoyl Coenzyme A => H2O2 + 2,4,7-Decatrienoyl Coenzyme A  (peroxisome)
   Genes: ACOX1
   Evidence: PMID 18536048, 17458872

244. Fatty Acid Beta Oxidation (C10:3->C10:2), Peroxisomal (FAOXC103C102x)
   H+ + NADPH + 2,4,7-Decatrienoyl Coenzyme A => NADP+ + 3,7-Decadienoyl Coenzyme A  (peroxisome)
   Genes: DECR2
   Evidence: PMID 11514237

245. Isomerization (C10:2), Peroxisomal (FAOXC102x)
   3,7-Decadienoyl Coenzyme A => 2,7-Decadienoyl Coenzyme A  (peroxisome)
   Genes: LOC108520684 or EHHADH or ECI2
   Evidence: PMID 2303409, 10419495

246. Fatty Acid Beta Oxidation (C10:2->C8:1), Peroxisomal (FAOXC102C81x)
   CoA + H2O + NAD+ + 2,7-Decadienoyl Coenzyme A => acetyl-CoA + H+ + NADH + 5-Octenoyl Coenzyme A  (peroxisome)
   Genes: ACAA1 and EHHADH and HSD17B4
   Evidence: PMID 20558530

247. Fatty Acid Beta Oxidation (C8:1->C6:1), Peroxisomal (FAOXC81C61x)
   CoA + H2O + NAD+ + O2 + 5-Octenoyl Coenzyme A => acetyl-CoA + H+ + H2O2 + NADH + 3-Hexenoyl Coenzyme A  (peroxisome)
   Genes: ACAA1 and ACOX1 and EHHADH and HSD17B4
   Evidence: PMID 20558530

248. Isomerization (C6:1), Peroxisomal (FAOXC61x)
   3-Hexenoyl Coenzyme A => (2E)-hexenoyl-CoA  (peroxisome)
   Genes: LOC108520684 or EHHADH or ECI2
   Evidence: PMID 2303409, 10419495

249. Fatty Acid Beta Oxidation (C6:1->C4:0), Peroxisomal (FAOXC61C4x)
   (2E)-hexenoyl-CoA + CoA + H2O + NAD+ => acetyl-CoA + butyryl-CoA + H+ + NADH  (peroxisome)
   Genes: ACAA1 and EHHADH and HSD17B4
   Evidence: PMID 20064629

250. Fatty Acid Beta Oxidation (C22:5->C22:6), Peroxisomal (FAOXC225C226x)
   (4Z,7Z,10Z,13Z,16Z)-docosapentaenoyl-CoA + O2 => H2O2 + 2,4,7,10,13,16-Docosahexenoyl Coenzyme A  (peroxisome)
   Genes: ACOX1
   Evidence: PMID 18536048, 17458872

251. Fatty Acid Beta Oxidation (C22:6->C22:5), Peroxisomal (FAOXC226C225x)
   H+ + NADPH + 2,4,7,10,13,16-Docosahexenoyl Coenzyme A => NADP+ + 3,7,10,13,16-Docosapentenoyl Coenzyme A  (peroxisome)
   Genes: DECR2
   Evidence: PMID 11514237

252. Isomerization (C22:5), Peroxisomal (FAOXC225x)
   3,7,10,13,16-Docosapentenoyl Coenzyme A => 2,7,10,13,16-Docosapentenoyl Coenzyme A  (peroxisome)
   Genes: LOC108520684 or EHHADH or ECI2
   Evidence: PMID 2303409, 10419495

253. Fatty Acid Beta Oxidation (C22:5->C20:4), Peroxisomal (FAOXC225C204x)
   CoA + H2O + NAD+ + 2,7,10,13,16-Docosapentenoyl Coenzyme A => acetyl-CoA + H+ + NADH + 5,8,11,14-Eicosatetraenoyl Coenzyme A  (peroxisome)
   Genes: ACAA1 and EHHADH and HSD17B4
   Evidence: PMID 20064629

254. Fatty Acid Beta Oxidation (C20:4->C20:5), Peroxisomal (FAOXC204C205x)
   O2 + 5,8,11,14-Eicosatetraenoyl Coenzyme A => H2O2 + 2,5,8,11,14-Eicosapentaenoyl Coenzyme A  (peroxisome)
   Genes: ACOX1
   Evidence: PMID 18536048, 17458872

255. Fatty Acid Beta Oxidation (C20:5->C18:4), Peroxisomal (FAOXC205C184x)
   CoA + H2O + NAD+ + 2,5,8,11,14-Eicosapentaenoyl Coenzyme A => acetyl-CoA + H+ + NADH + 3,6,9,12-Octadecatetraenoyl Coenzyme A  (peroxisome)
   Genes: ACAA1 and EHHADH and HSD17B4
   Evidence: PMID 20064629

256. Isomerization (C18:4), Peroxisomal (FAOXC184x)
   3,6,9,12-Octadecatetraenoyl Coenzyme A => 2,6,9,12-Octadecatetraenoyl Coenzyme A  (peroxisome)
   Genes: LOC108520684 or EHHADH or ECI2
   Evidence: PMID 2303409, 10419495

257. Fatty Acid Beta Oxidation (C18:4->C16:3), Peroxisomal (FAOXC184C163x)
   CoA + H2O + NAD+ + 2,6,9,12-Octadecatetraenoyl Coenzyme A => acetyl-CoA + H+ + NADH + 4,7,10-Hexadecatrienoyl Coenzyme A  (peroxisome)
   Genes: ACAA1 and EHHADH and HSD17B4
   Evidence: PMID 20064629

258. Fatty Acid Beta Oxidation (C16:3->C16:4), Peroxisomal (FAOXC163C164x)
   O2 + 4,7,10-Hexadecatrienoyl Coenzyme A => H2O2 + 2,4,7,10-Hexadecatetraenoyl Coenzyme A  (peroxisome)
   Genes: ACOX1
   Evidence: PMID 18536048, 17458872

259. Fatty Acid Beta Oxidation (C16:4->C16:3), Peroxisomal (FAOXC164C163x)
   H+ + NADPH + 2,4,7,10-Hexadecatetraenoyl Coenzyme A => NADP+ + 3,7,10-Hexadecatrienoyl Coenzyme A  (peroxisome)
   Genes: DECR2
   Evidence: PMID 11514237

260. Isomerization (C16:3), Peroxisomal (FAOXC163x)
   3,7,10-Hexadecatrienoyl Coenzyme A => 2,7,10-Hexadecatrienoyl Coenzyme A  (peroxisome)
   Genes: LOC108520684 or EHHADH or ECI2
   Evidence: PMID 2303409, 10419495

261. Fatty Acid Beta Oxidation (C16:3->C14:2), Peroxisomal (FAOXC163C142x)
   CoA + H2O + NAD+ + 2,7,10-Hexadecatrienoyl Coenzyme A => acetyl-CoA + H+ + NADH + 5,8-Tetradecadienoyl Coenzyme A  (peroxisome)
   Genes: ACAA1 and EHHADH and HSD17B4
   Evidence: PMID 20558530

262. Fatty Acid Beta Oxidation (C14:2->C12:2), Peroxisomal (FAOXC142C122x)
   CoA + H2O + NAD+ + O2 + 5,8-Tetradecadienoyl Coenzyme A => acetyl-CoA + H+ + H2O2 + NADH + 3,6-Dodecadienoyl Coenzyme A  (peroxisome)
   Genes: ACAA1 and ACOX1 and EHHADH and HSD17B4
   Evidence: PMID 20558530

263. Isomerization (C12:2), Peroxisomal (FAOXC122x)
   3,6-Dodecadienoyl Coenzyme A => 2,6-Dodecadienoyl Coenzyme A  (peroxisome)
   Genes: LOC108520684 or EHHADH or ECI2
   Evidence: PMID 2303409, 10419495

264. Fatty Acid Beta Oxidation (C12:2->C10:1), Peroxisomal (FOAXC122C101x)
   CoA + H2O + NAD+ + 2,6-Dodecadienoyl Coenzyme A => 4-cis-decenoyl-CoA + acetyl-CoA + H+ + NADH  (peroxisome)
   Genes: ACAA1 and EHHADH and HSD17B4
   Evidence: PMID 20558530

265. RE1519X, EC 1.3.99.13
   4-cis-decenoyl-CoA + FAD => 2-trans-4-cis-decadienoyl-CoA + FADH2  (peroxisome)
   Genes: ACOX3 or ACOX1
   Evidence: PMID 10407780, 11356167, 8973539

266. Fatty Acid Beta Oxidation (C10:2->C10:1), Peroxisomal (FAOXC102C101x)
   2-trans-4-cis-decadienoyl-CoA + H+ + NADPH => NADP+ + trans-3-decenoyl-CoA  (peroxisome)
   Genes: DECR2
   Evidence: PMID 11514237

267. Fatty Acid Beta Oxidation (C10:1->C10:2), Peroxisomal (FAOXC101C102x)
   4-cis-decenoyl-CoA + O2 => 2-trans-4-cis-decadienoyl-CoA + H2O2  (peroxisome)
   Genes: ACOX1
   Evidence: PMID 18536048, 17458872

268. Beta Oxidation of Long Chain Fatty Acid (FAOXC246226x), EC 4.2.1.74
   (6Z,9Z,12Z,15Z,18Z,21Z)-tetracosahexaenoyl-CoA + CoA + H2O + NAD+ + O2 => (4Z,7Z,10Z,13Z,16Z,19Z)-docosahexaenoyl-CoA + acetyl-CoA + H+ + H2O2 + NADH  (peroxisome)
   Genes: (ACAA1 and ACOX1 and HSD17B4) or (ACAA1 and ACOX1 and EHHADH)

269. Beta Oxidation of Long Chain Fatty Acid (FAOXC226205x), EC 4.2.1.74
   (4Z,7Z,10Z,13Z,16Z,19Z)-docosahexaenoyl-CoA + CoA + H2O + NAD+ => acetyl-CoA + H+ + NADH + (5Z,8Z,11Z,14Z,17Z)-eicosapentaenoyl-CoA  (peroxisome)
   Genes: (ACAA1 and ACOX1 and HSD17B4) or (ACAA1 and ACOX1 and EHHADH)

270. Beta Oxidation of Long Chain Fatty Acid (FAOXC260240x), EC 4.2.1.74
   CoA + H2O + hexacosanoyl-CoA + NAD+ + O2 => acetyl-CoA + H+ + H2O2 + NADH + tetracosanoyl-CoA  (peroxisome)
   Genes: (ACAA1 and ACOX1 and HSD17B4) or (ACAA1 and ACOX1 and EHHADH)

271. Beta Oxidation of Long Chain Fatty Acid (FAOXC240200x), EC 4.2.1.74
   2 CoA + 2 H2O + 2 NAD+ + 2 O2 + tetracosanoyl-CoA => 2 acetyl-CoA + eicosanoyl-CoA + 2 H+ + 2 H2O2 + 2 NADH  (peroxisome)
   Genes: (ACAA1 and ACOX1 and HSD17B4) or (ACAA1 and ACOX1 and EHHADH)

272. Beta Oxidation of Long Chain Fatty Acid (FAOXC200180x), EC 4.2.1.74
   CoA + eicosanoyl-CoA + H2O + NAD+ + O2 => acetyl-CoA + H+ + H2O2 + NADH + stearoyl-CoA  (peroxisome)
   Genes: (ACAA1 and ACOX1 and HSD17B4) or (ACAA1 and ACOX1 and EHHADH)

273. Beta Oxidation of Long Chain Fatty Acid (FAOXC180x), EC 2.3.1.16
   CoA + H2O + NAD+ + O2 + stearoyl-CoA => acetyl-CoA + H+ + H2O2 + NADH + palmitoyl-CoA  (peroxisome)
   Genes: (ACAA1 and ACOX1 and HSD17B4) or (ACAA1 and ACOX1 and EHHADH)

274. Beta Oxidation of Long Chain Fatty Acid (FAOXC16080x), EC 4.2.1.74
   4 CoA + 4 H2O + 4 NAD+ + 4 O2 + palmitoyl-CoA => 4 acetyl-CoA + 4 H+ + 4 H2O2 + 4 NADH + octanoyl-CoA  (peroxisome)
   Genes: (ACAA1 and ACOX1 and HSD17B4) or (ACAA1 and ACOX1 and EHHADH)

275. Palmitoyl Coenzyme A:L-Carnitine O-Palmitoyltransferase (r0437), EC 2.3.1.21
   L-carnitine + palmitoyl-CoA <=> CoA + L-palmitoylcarnitine  (peroxisome)
   Genes: CPT1A and CPT2
   Evidence: PMID 1735445, 1988962, 2355017, 6361812, 7892212

276. Fatty Acid Beta Oxidation (C16->C14), Peroxisomal (FAOXC16C14x)
   CoA + H2O + NAD+ + O2 + palmitoyl-CoA => acetyl-CoA + H+ + H2O2 + myristoyl-CoA + NADH  (peroxisome)
   Genes: ACAA1 and ACOX1 and EHHADH and HSD17B4
   Evidence: PMID 11411544, 7876265

277. Fatty Acid Beta Oxidation (C14->C12), Peroxisomal (FAOXC14C12x)
   CoA + H2O + myristoyl-CoA + NAD+ + O2 => acetyl-CoA + H+ + H2O2 + lauroyl-CoA + NADH  (peroxisome)
   Genes: ACAA1 and ACOX1 and EHHADH and HSD17B4
   Evidence: PMID 11411544

278. Fatty Acid Beta Oxidation (C12->C10), Peroxisomal (FAOXC12C10x)
   CoA + H2O + lauroyl-CoA + NAD+ + O2 => acetyl-CoA + decanoyl-CoA + H+ + H2O2 + NADH  (peroxisome)
   Genes: ACAA1 and ACOX1 and EHHADH and HSD17B4
   Evidence: PMID 11411544

279. Fatty Acid Beta Oxidation (C10->C8), Peroxisomal (FAOXC10C8x)
   CoA + decanoyl-CoA + H2O + NAD+ + O2 => acetyl-CoA + H+ + H2O2 + NADH + octanoyl-CoA  (peroxisome)
   Genes: ACAA1 and ACOX1 and EHHADH and HSD17B4
   Evidence: PMID 11411544

280. Fatty Acid Beta Oxidation (C24->C22), Peroxisomal (FAOXC24C22x)
   CoA + H2O + NAD+ + O2 + tetracosanoyl-CoA => acetyl-CoA + docosanoyl-CoA + H+ + H2O2 + NADH  (peroxisome)
   Genes: ACAA1 and ACOX1 and EHHADH and HSD17B4

281. Fatty Acid Beta Oxidation (C22->C20), Peroxisomal (FAOXC22C20x)
   CoA + docosanoyl-CoA + H2O + NAD+ + O2 => acetyl-CoA + eicosanoyl-CoA + H+ + H2O2 + NADH  (peroxisome)
   Genes: ACAA1 and ACOX1 and EHHADH and HSD17B4
   Evidence: PMID 11124748

282. Transport into the Mitochondria (Carnitine) (HEXCCRNt)
   hexacosanoylcarnitine [cytosol] <=> hexacosanoylcarnitine [mitochondria]
   Genes: SLC25A20

283. Heptadecanoate Transport into the Mitochondria (HPDCACRNt), EC 1.1.1.88
   heptadecanoylcarnitine [cytosol] <=> heptadecanoylcarnitine [mitochondria]
   Genes: SLC25A20
   Evidence: PMID 14598172

284. Lecithin-Cholesterol Acyltransferase (LCAT1e), EC 2.3.1.43
   cholesterol + PC-LD pool => cholesterol-ester pool + 2-lysolecithin pool  (extracellular)
   Genes: LCAT
   Evidence: PMID 11435418, 11966470

285. Transport into the Mitochondria (Carnitine) (LGNCCRNt)
   tetracosanoylcarnitine [cytosol] <=> tetracosanoylcarnitine [mitochondria]
   Genes: SLC25A20

286. Transport into the Mitochondria (Carnitine) (LNELDCCRNt), EC 4.4.1.5
   (6Z,9Z)-octadecadienoylcarnitine [cytosol] <=> (6Z,9Z)-octadecadienoylcarnitine [mitochondria]
   Genes: SLC25A20

287. Transport into the Mitochondria (Carnitine) (LNLCCRNt)
   linoleic-carnitine [cytosol] <=> linoleic-carnitine [mitochondria]
   Genes: SLC25A20

288. Transport into the Mitochondria (Carnitine) (LNLNCGCRNt)
   gamma-linolenoylcarnitine [cytosol] <=> gamma-linolenoylcarnitine [mitochondria]
   Genes: SLC25A20

289. Malonyl Coenzyme A-Acp Transacylase, Mitochondrial (MCOATAm), EC 2.3.1.39
   malonyl-CoA + [ACP] <=> CoA + malonyl-[ACP]  (mitochondria)
   Genes: ENSRBIG00000034334
   Evidence: PMID 12882974

290. Transport into the Mitochondria (Carnitine) (NRVNCCRNt), EC 1.14.13.39
   (15Z)-tetracosenoylcarnitine [cytosol] <=> (15Z)-tetracosenoylcarnitine [mitochondria]
   Genes: SLC25A20

291. Transport into the Cytosol from Peroxisome (Carnitine) (PCRNtc)
   O-propanoylcarnitine [peroxisome] => O-propanoylcarnitine [cytosol]
   Evidence: PMID 7654220

292. Transport into the Mitochondria from Cytosol (Carnitine) (PCRNtm)
   O-propanoylcarnitine [cytosol] <=> O-propanoylcarnitine [mitochondria]
   Genes: SLC25A20
   Evidence: PMID 7654220

293. Pentadecanoate Transport into the Mitochondria (PTDCACRNt), EC 4.2.1.17
   pentadecanoylcarnitine [cytosol] <=> pentadecanoylcarnitine [mitochondria]
   Genes: SLC25A20
   Evidence: PMID 14598172

294. Transport into the Mitochondria (Carnitine) (STRDNCCRNt), EC 2.4.99.7
   (6Z,9Z,12Z,15Z)-octadecatetraenoylcarnitine [cytosol] <=> (6Z,9Z,12Z,15Z)-octadecatetraenoylcarnitine [mitochondria]
   Genes: SLC25A20

295. Transport into the Mitochondria (Carnitine) (TETPENT3CRNt)
   (9Z,12Z,15Z,18Z,21Z)-tetracosapentaenoylcarnitine [cytosol] <=> (9Z,12Z,15Z,18Z,21Z)-tetracosapentaenoylcarnitine [mitochondria]
   Genes: SLC25A20

296. Transport into the Mitochondria (Carnitine) (TETPENT6CRNt), EC 3.6.1.15
   (6Z,9Z,12Z,15Z,18Z)-tetracosapentaenoylcarnitine [cytosol] <=> (6Z,9Z,12Z,15Z,18Z)-tetracosapentaenoylcarnitine [mitochondria]
   Genes: SLC25A20

297. Transport into the Mitochondria (Carnitine) (TETTET6CRNt)
   (9Z,12Z,15Z,18Z)-tetracosatetraenoylcarnitine [cytosol] <=> (9Z,12Z,15Z,18Z)-tetracosatetraenoylcarnitine [mitochondria]
   Genes: SLC25A20

298. Transport into the Mitochondria (Carnitine) (TMNDNCCRNt), EC 1.11.1.7
   (5Z,8Z,11Z,14Z,17Z)-eicosapentaenoylcarnitine [cytosol] <=> (5Z,8Z,11Z,14Z,17Z)-eicosapentaenoylcarnitine [mitochondria]
   Genes: SLC25A20

299. Transport into the Mitochondria (Carnitine) (TTDCRNt), EC 2.7.1.28
   tetradecenoylcarnitine(5) [cytosol] <=> tetradecenoylcarnitine(5) [mitochondria]
   Genes: SLC25A20

300. Long-Chain-Fatty-Acid---Coa Ligase (r1251), EC 6.2.1.3
   ATP + CoA + palmitolate => AMP + PPi + (2E)-hexadecenoyl-CoA  (endoplasmic reticulum)
   Genes: ACSL3 or ACSL6 or ACSBG2 or SLC27A2 or ACSL1 or LOC108542449
   Evidence: PMID 8584017

301. Long-Chain-Fatty-Acid---Coa Ligase (r1253), EC 6.2.1.3
   ATP + CoA + 8 H+ + stearidonic acid => AMP + PPi + stearoyl-CoA  (endoplasmic reticulum)
   Genes: ACSL3 or ACSL6 or ACSBG2 or SLC27A2 or ACSL1 or LOC108542449
   Evidence: PMID 8584017

302. Long-Chain-Fatty-Acid---Coa Ligase (r1259), EC 6.2.1.3
   ATP + CoA + linolenate => AMP + gamma-linolenoyl-CoA + PPi  (endoplasmic reticulum)
   Genes: ACSL3 or ACSL6 or ACSBG2 or SLC27A2 or ACSL1 or LOC108542449
   Evidence: PMID 8584017

303. RE3103R, EC 3.3.2.9
   gamma-linolenoyl-CoA + H+ + malonyl-CoA => CO2 + CoA + 3-oxo-dihomo-gamma-linolenoyl-CoA  (endoplasmic reticulum)
   Genes: ELOVL2 or ELOVL5 or ELOVL6 or ELOVL1
   Evidence: PMID 10970790

304. Long-Chain-Acyl Coenzyme A Dehydrogenase (r1481), EC 2.3.1.86
   3-oxooleoyl-CoA + CoA => acetyl-CoA + palmitoleoyl-CoA  (mitochondria)
   Genes: (HADHB and ACAA1) or ((LOC108539481 or ACAA2) and HADHB)

305. 3-Hydroxyacyl Coenzyme A Dehydrogenase (RE0512C), EC 1.1.1.35
   NAD+ + (3S)-3-hydroxylinoleoyl-CoA <=> H+ + NADH + 3-oxolinoleoyl-CoA  (cytosol)
   Evidence: PMID 7846063

306. Long-Chain-Fatty-Acid- Coenzyme A Ligase (RE1514M), EC 6.2.1.3
   ATP + CoA + linoleate <=> AMP + linoleoyl-CoA + PPi  (mitochondria)
   Genes: ACSL3 or ACSL6 or ACSL1 or LOC108542449
   Evidence: PMID 10479480, 10675551, 11707336, 9784915

307. Beta Oxidation of Fatty Acid (FAOXC182806m), EC 4.2.1.74
   5 CoA + 3 FAD + 5 H2O + linoleoyl-CoA + 5 NAD+ => 5 acetyl-CoA + 3 FADH2 + 5 H+ + 5 NADH + octanoyl-CoA  (mitochondria)
   Genes: ACADM or ACADS

308. Fatty Acid Beta Oxidation (C18:2->C16:2), Mitochondrial (FAOXC182C162m)
   CoA + FAD + H2O + linoleoyl-CoA + NAD+ => acetyl-CoA + FADH2 + H+ + NADH + 7,10-Hexadecadienoyl Coenzyme A  (mitochondria)
   Genes: HADHB and HADHA and ACADVL

309. Fatty Acid Beta Oxidation (C16:2->C14:2), Mitochondrial (FAOXC162C142m)
   CoA + FAD + H2O + NAD+ + 7,10-Hexadecadienoyl Coenzyme A => acetyl-CoA + FADH2 + H+ + NADH + 5,8-Tetradecadienoyl Coenzyme A  (mitochondria)
   Genes: HADHB and HADHA and ACADVL
   Evidence: PMID 20195903, 20490924

310. Fatty Acid Beta Oxidation (C18:2->C18:2Oh), Mitochondrial (FAOXC182C182OHm)
   FAD + H2O + linoleoyl-CoA => FADH2 + 3-Hydroxyoctadecadienoyl Coenzyme A  (mitochondria)
   Genes: HADHA and ACADVL
   Evidence: PMID 9510849

311. Transport of 3-Hydroxyoctadecadienoyl Coenzyme A from Mitochondria into Cytosol (OCTDEC2ACBP)
   3-Hydroxyoctadecadienoyl Coenzyme A [mitochondria] <=> 3-Hydroxyoctadecadienoyl Coenzyme A [cytosol]
   Genes: LOC108543349 or ENSRBIG00000032400 or DBI
   Evidence: PMID 20511713, 11859412, 16908521, 8001684

312. Long-Chain-Fatty-Acid- Coenzyme A Ligase (RE1514X), EC 6.2.1.3
   ATP + CoA + linoleate <=> AMP + linoleoyl-CoA + PPi  (peroxisome)
   Genes: ACSL3 or ACSL6 or SLC27A2 or ACSL1 or LOC108542449
   Evidence: PMID 10479480, 10675551, 11707336, 9784915

313. Palmitoyl Coenzyme A:L-Carnitine O-Palmitoyltransferase (r0440), EC 2.3.1.21
   L-carnitine + linoleoyl-CoA => CoA + linoleic-carnitine  (peroxisome)
   Genes: CPT1A and CPT2
   Evidence: PMID 1735445, 1988962, 2355017, 6361812, 7892212

314. RE1516X, EC 1.3.99.13
   FAD + linoleoyl-CoA <=> FADH2 + trans,cis,cis-2,9,12-octadecatrienoyl-CoA  (peroxisome)
   Genes: ACOX3 or ACOX1
   Evidence: PMID 10407780, 11356167, 8973539

315. RE1517X, EC 1.3.99.13
   cis,cis-palmito-7,10-dienoyl-CoA + FAD <=> FADH2 + trans,cis,cis-2,7,10-hexadecatrienoyl-CoA  (peroxisome)
   Genes: ACOX3 or ACOX1
   Evidence: PMID 10407780, 11356167, 8973539

316. RE1518X, EC 1.3.99.13
   cis,cis-myristo-5,8-dienoyl-CoA + FAD <=> FADH2 + trans-2-cis,cis-5,8-tetradecatrienoyl-CoA  (peroxisome)
   Genes: ACOX3 or ACOX1
   Evidence: PMID 10407780, 11356167, 8973539

317. 3-Hydroxyacyl Coenzyme A Dehydrogenase (RE1525C), EC 1.1.1.35
   NAD+ + (3S)-3-hydroxy-cis,cis-palmito-7,10-dienoyl-CoA <=> H+ + NADH + 3-oxo-cis,cis-7,10-hexadecadienoyl-CoA  (cytosol)
   Evidence: PMID 10407780, 7775433

318. 3-Hydroxyacyl Coenzyme A Dehydrogenase (RE1526C), EC 1.1.1.35
   NAD+ + 3(S)-hydroxy-(5Z,8Z)-tetradecadienoyl-CoA <=> H+ + NADH + 3-oxo-cis,cis-5,8-tetradecadienoyl-CoA  (cytosol)
   Evidence: PMID 11451959

319. 3-Hydroxyacyl Coenzyme A Dehydrogenase (RE1527C), EC 1.1.1.35
   NAD+ + (3S)-3-hydroxydodec-cis-6-enoyl-CoA <=> H+ + NADH + 3-oxolaur-6-cis-enoyl-CoA  (cytosol)
   Evidence: PMID 11451959

320. 3-Hydroxyacyl Coenzyme A Dehydrogenase (RE2908C), EC 1.1.1.35
   NAD+ + (S)-3-hydroxypalmitoleoyl-CoA <=> H+ + NADH + 3-oxopalmitoleoyl-CoA  (cytosol)
   Evidence: PMID 11427448, 7923814, 8319713, 9920399

321. 3-Hydroxyacyl Coenzyme A Dehydrogenase (RE2909C), EC 1.1.1.35
   NAD+ + cis-(3S)-hydroxytetradec-7-enoyl-CoA <=> H+ + NADH + 3-oxomyrist-7-enoyl-CoA  (cytosol)
   Evidence: PMID 11427448, 7923814, 8319713, 9920399

322. 3-Hydroxyacyl Coenzyme A Dehydrogenase (RE2910C), EC 1.1.1.35
   NAD+ + 3(S)-3-Hydroxydodecen-(5Z)-Oyl Coenzyme A <=> H+ + NADH + 3-Oxolaur-Cis-5-Enoyl Coenzyme A  (cytosol)
   Evidence: PMID 11427448

323. Long-Chain-Fatty-Acid- Coenzyme A Ligase (RE2912M), EC 6.2.1.3
   ATP + CoA + palmitolate => AMP + palmitoleoyl-CoA + PPi  (mitochondria)
   Genes: ACSL3 or ACSL6 or ACSL1 or LOC108542449
   Evidence: PMID 10479480, 9784915

324. Long-Chain-Fatty-Acid- Coenzyme A Ligase (RE2912X), EC 6.2.1.3
   ATP + CoA + palmitolate => AMP + palmitoleoyl-CoA + PPi  (peroxisome)
   Genes: ACSL3 or ACSL6 or SLC27A2 or ACSL1 or LOC108542449
   Evidence: PMID 10479480, 9784915

325. RE2913X, EC 1.3.99.3
   FAD + palmitoleoyl-CoA <=> FADH2 + trans,cis-hexadeca-2,9-dienoyl-CoA  (peroxisome)
   Genes: ACOX3 or ACOX1
   Evidence: PMID 1047780, 11135616, 8973539

326. RE2914X, EC 1.3.99.3
   (7Z)-tetradecenoyl-CoA + FAD <=> FADH2 + trans,cis-myristo-2,7-dienoyl-CoA  (peroxisome)
   Genes: ACOX3 or ACOX1
   Evidence: PMID 1047780, 11135616, 8973539

327. RE2915M, EC 1.3.99.3
   FADH2 + Trans,Cis-Dodeca-2,5-Dienoyl Coenzyme A <=> (5Z)-dodecenoyl-CoA + FAD  (mitochondria)
   Genes: ACADL or ACADM or ACOX1 or ACADSB
   Evidence: PMID 1047780, 11135616, 8973539

328. RE2915X, EC 1.3.99.3
   FADH2 + Trans,Cis-Dodeca-2,5-Dienoyl Coenzyme A <=> (5Z)-dodecenoyl-CoA + FAD  (peroxisome)
   Genes: ACOX3 or ACOX1
   Evidence: PMID 1047780, 11135616, 8973539

329. Enoyl Coenzyme A Hydratase (RE2921M), EC 4.2.1.17
   H2O + Trans,Cis-Dodeca-2,5-Dienoyl Coenzyme A <=> 3(S)-3-Hydroxydodecen-(5Z)-Oyl Coenzyme A  (mitochondria)
   Genes: HADHB or HADHA or EHHADH or ECHS1
   Evidence: PMID 10407780, 7923814, 9568246, 9920399

330. 3-Hydroxyacyl Coenzyme A Dehydrogenase (RE2910M), EC 1.1.1.35
   NAD+ + 3(S)-3-Hydroxydodecen-(5Z)-Oyl Coenzyme A <=> H+ + NADH + 3-Oxolaur-Cis-5-Enoyl Coenzyme A  (mitochondria)
   Genes: HADH or HSD17B10 or HADHB or HADHA or EHHADH or HSD17B4
   Evidence: PMID 11427448

331. Enoyl Coenzyme A Hydratase (RE2921X), EC 4.2.1.17
   H2O + Trans,Cis-Dodeca-2,5-Dienoyl Coenzyme A <=> 3(S)-3-Hydroxydodecen-(5Z)-Oyl Coenzyme A  (peroxisome)
   Genes: EHHADH
   Evidence: PMID 10407780, 7923814, 9568246, 9920399

332. 3-Hydroxyacyl Coenzyme A Dehydrogenase (RE2910X), EC 1.1.1.35
   NAD+ + 3(S)-3-Hydroxydodecen-(5Z)-Oyl Coenzyme A <=> H+ + NADH + 3-Oxolaur-Cis-5-Enoyl Coenzyme A  (peroxisome)
   Genes: EHHADH or HSD17B4
   Evidence: PMID 11427448

333. Acyl Coenzyme A Oxidase (RE2998M), EC 1.3.3.6
   cis,cis-myristo-5,8-dienoyl-CoA + O2 => H2O2 + trans-2-cis,cis-5,8-tetradecatrienoyl-CoA  (mitochondria)
   Genes: ACOX1
   Evidence: PMID 10407780, 7775433

334. Dodecenoyl Coenzyme A Isomerase (RE2999M), EC 5.3.3.8
   trans-2-cis,cis-5,8-tetradecatrienoyl-CoA <=> (3E,5Z,8Z)-Tetradecatrienoyl Coenzyme A  (mitochondria)
   Genes: LOC108520684 or ECI1 or EHHADH or ECI2
   Evidence: PMID 10407780, 7775433

335. RE3000M, EC 2.3.1.16
   (3E,5Z,8Z)-Tetradecatrienoyl Coenzyme A <=> Trans-2-Cis,Cis-4,8-Tetradecatrienoyl Coenzyme A  (mitochondria)
   Genes: ECH1
   Evidence: PMID 10407780, 7775433

336. 2,4-Dienoyl Coenzyme A Reductase (NADPH) (RE3001M), EC 1.3.1.34
   H+ + NADPH + Trans-2-Cis,Cis-4,8-Tetradecatrienoyl Coenzyme A <=> NADP+ + Trans-3-Cis-8-Tetradecadienoyl Coenzyme A  (mitochondria)
   Genes: DECR1
   Evidence: PMID 10407780, 7775433

337. Dodecenoyl Coenzyme A Isomerase (RE3003M), EC 5.3.3.8
   Trans-2-Cis-8-Tetradecadienoyl Coenzyme A <=> Trans-3-Cis-8-Tetradecadienoyl Coenzyme A  (mitochondria)
   Genes: LOC108520684 or ECI1 or EHHADH or ECI2
   Evidence: PMID 10407780, 7775433

338. Enoyl Coenzyme A Hydratase (RE3004M), EC 4.2.1.17
   H2O + Trans-2-Cis-8-Tetradecadienoyl Coenzyme A <=> (3S)-3-Hydroxy-Cis-8-Tetradecenoyl Coenzyme A  (mitochondria)
   Genes: HADHB or HADHA or EHHADH or ECHS1
   Evidence: PMID 10407780, 7775433

339. 3-Hydroxyacyl Coenzyme A Dehydrogenase (RE3005M), EC 1.1.1.35
   NAD+ + (3S)-3-Hydroxy-Cis-8-Tetradecenoyl Coenzyme A <=> H+ + NADH + 3-Oxo-Cis-8-Tetradecenoyl Coenzyme A  (mitochondria)
   Genes: HADH or HSD17B10 or EHHADH or HSD17B4
   Evidence: PMID 10407780, 7775433

340. Phytanate- Coenzyme A Ligase (RE3075C), EC 6.2.1.24
   ATP + CoA + phytanic acid <=> AMP + PPi + 3(S)-Phytanoyl Coenzyme A  (cytosol)
   Evidence: PMID 11356164

341. Phytanate- Coenzyme A Ligase (RE3075X), EC 6.2.1.24
   ATP + CoA + phytanic acid <=> AMP + PPi + 3(S)-Phytanoyl Coenzyme A  (peroxisome)
   Genes: SLC27A2
   Evidence: PMID 11356164

342. Phytanoyl Coenzyme A Dioxygenase (RE3066X), EC 1.14.11.18
   AKG + O2 + 3(S)-Phytanoyl Coenzyme A => CO2 + succinate + 3(S)-2-Hydroxyphytanoyl Coenzyme A  (peroxisome)
   Genes: PHYH
   Evidence: PMID 8954107

343. RE3072X, EC 1.2.1.3
   3(S)-2-Hydroxyphytanoyl Coenzyme A <=> 2(S)-pristanal + formyl-CoA  (peroxisome)
   Genes: ENSRBIG00000000662
   Evidence: PMID 10468558

344. Long-Chain-Aldehyde Dehydrogenase (RE3073X), EC 1.2.1.48
   2(S)-pristanal + H2O + NAD+ <=> 2 H+ + NADH + pristanic acid  (peroxisome)
   Evidence: PMID 11356164, 9662422

345. Long-Chain-Fatty-Acid- Coenzyme A Ligase (RE3074X), EC 6.2.1.3
   ATP + CoA + pristanic acid <=> (2S)-pristanoyl-CoA + AMP + PPi  (peroxisome)
   Genes: ACSL3 or ACSL6 or SLC27A2 or ACSL1 or LOC108542449
   Evidence: PMID 11060359, 11356164

346. Fatty Acid Activation (C15), Peroxisomal (FAOXC15ATPx)
   ATP + CoA + pristanic acid => AMP + PPi + Pristanoyl Coenzyme A  (peroxisome)
   Genes: SLC27A2
   Evidence: PMID 11591435, 10198260

347. Peroxisomal Lumped Long Chain Fatty Acid Oxidation (PEROXx), EC 3.1.4.17
   3 CoA + 3 H2O + 3 NAD+ + 2 O2 + Pristanoyl Coenzyme A => acetyl-CoA + 5 H+ + 2 H2O2 + 3 NADH + 2 propanoyl-CoA + 4,8-Dimethylnonanoyl Coenzyme A  (peroxisome)
   Genes: ACOX3 and ACAA1 and EHHADH and HSD17B4
   Evidence: PMID 11591435, 12814641, 15599942, 1679347, 7487879, 8188243

348. Carnitine Dimethyl Nonanoyl Transferase, Revsible, Peroxisomal (CSNAT2x), EC 2.3.1.7
   L-carnitine + 4,8-Dimethylnonanoyl Coenzyme A <=> CoA + 4,8-dimethylnonanoylcarnitine  (peroxisome)
   Genes: CROT or CRAT
   Evidence: PMID 15464416, 7829107